Tricarboxylic acid cycle in Panthera leo

Class: Carbohydrate metabolism. Proteins placed by automatic annotation (unreviewed entries).

Sub-pathway: isocitrate from oxaloacetate
Step 1 of 2: citrate synthase (unknown stereospecificity) (EC 2.3.3.16); citrate (Si)-synthase (EC 2.3.3.1). Genes: CS (A0A8C8X212)
  oxaloacetate + acetyl-CoA + H2O = citrate + CoA + H(+) [RHEA:16845]
Step 2 of 2: aconitate hydratase (EC 4.2.1.3). Genes: ACO2 (A0A8C8XI38)
  citrate = D-threo-isocitrate [RHEA:10336]

Sub-pathway: succinyl-CoA from 2-oxoglutarate (dehydrogenase route)
Step 1 of 1: dihydrolipoyllysine-residue succinyltransferase (EC 2.3.1.61). Genes: DLST (A0A8C9CY11)
  N(6)-[(R)-dihydrolipoyl]-L-lysyl-[protein] + succinyl-CoA = N(6)-[(R)-S(8)-succinyldihydrolipoyl]-L-lysyl-[protein] + CoA [RHEA:15213]

Sub-pathway: succinate from succinyl-CoA (ligase route)
Step 1 of 1: succinate--CoA ligase (ADP-forming) (EC 6.2.1.5). Genes: SUCLA2 (A0A8C8XQP5)
  succinate + ATP + CoA = succinyl-CoA + ADP + phosphate [RHEA:17661]
Step 1 of 1: succinate--CoA ligase (ADP-forming) (EC 6.2.1.5); succinate--CoA ligase (GDP-forming) (EC 6.2.1.4). Genes: SUCLG1 (A0A8C8WFT4)
  succinate + ATP + CoA = succinyl-CoA + ADP + phosphate [RHEA:17661]
  GTP + succinate + CoA = succinyl-CoA + GDP + phosphate [RHEA:22120]
Step 1 of 1: succinate--CoA ligase (GDP-forming) (EC 6.2.1.4). Genes: SUCLG2 (A0A8C8WDU3), ENSPLOG00000001663.1 (A0A8C8WED2)
  GTP + succinate + CoA = succinyl-CoA + GDP + phosphate [RHEA:22120]

Sub-pathway: fumarate from succinate (eukaryal route)
Step 1 of 1: succinate dehydrogenase (EC 1.3.5.1). Genes: SDHB (A0A8C8XST4)
  a quinone + succinate = fumarate + a quinol [RHEA:40523]
  (S)-malate + a quinone = enol-oxaloacetate + a quinol [RHEA:79831]
  (R)-malate + a quinone = enol-oxaloacetate + a quinol [RHEA:79827]
Step 1 of 1: succinate dehydrogenase (EC 1.3.5.1). Genes: SDHA (A0A8C8WHT5)
  a quinone + succinate = fumarate + a quinol [RHEA:40523]
  (S)-malate + a quinone = enol-oxaloacetate + a quinol [RHEA:79831]
  (R)-malate + a quinone = enol-oxaloacetate + a quinol [RHEA:79827]
  a ubiquinone + succinate = a ubiquinol + fumarate [RHEA:13713]

Sub-pathway: (S)-malate from fumarate
Step 1 of 1: fumarate hydratase (EC 4.2.1.2). Genes: ENSPLOG00000009935.1 (A0A8C8X3I9)
  (S)-malate = fumarate + H2O [RHEA:12460]

Not placed at a step:
Other members. Genes: SUCLA2 (A0A8C8XNX5)
